Regulon: Lus10042802.g targets
Species: Linum usitatissimum
Database: PlantRegMap

Targets with a motif in a conserved element (97):
Lus10000779.g, Lus10000823.g, Lus10001107.g, Lus10002442.g, Lus10003248.g, Lus10004064.g, Lus10004167.g, Lus10004182.g, Lus10004236.g, Lus10006295.g, Lus10006472.g, Lus10006762.g, Lus10006975.g, Lus10008415.g, Lus10008732.g, Lus10009010.g, Lus10009640.g, Lus10010055.g, Lus10010238.g, Lus10010260.g, Lus10010349.g, Lus10010436.g, Lus10011327.g, Lus10011460.g, Lus10011780.g,
Lus10012270.g, Lus10012275.g, Lus10012793.g, Lus10014025.g, Lus10014456.g, Lus10015263.g, Lus10015704.g, Lus10016257.g, Lus10016421.g, Lus10016494.g, Lus10016561.g, Lus10016579.g, Lus10017560.g, Lus10018223.g, Lus10018386.g, Lus10018965.g, Lus10018966.g, Lus10019698.g, Lus10019989.g, Lus10020061.g, Lus10021059.g, Lus10022463.g, Lus10023600.g, Lus10023713.g, Lus10023892.g,
Lus10024007.g, Lus10024491.g, Lus10024514.g, Lus10024639.g, Lus10024706.g, Lus10025032.g, Lus10025077.g, Lus10025273.g, Lus10025274.g, Lus10026282.g, Lus10028066.g, Lus10028210.g, Lus10029662.g, Lus10030071.g, Lus10030102.g, Lus10030253.g, Lus10030307.g, Lus10030336.g, Lus10030339.g, Lus10030698.g, Lus10031393.g, Lus10031883.g, Lus10031905.g, Lus10033294.g, Lus10034128.g,
Lus10035193.g, Lus10035484.g, Lus10035812.g, Lus10036186.g, Lus10036407.g, Lus10036481.g, Lus10036534.g, Lus10036875.g, Lus10037484.g, Lus10037532.g, Lus10038131.g, Lus10038132.g, Lus10039715.g, Lus10040677.g, Lus10040829.g, Lus10041960.g, Lus10042235.g, Lus10042236.g, Lus10042278.g, Lus10042329.g, Lus10042699.g, Lus10042733.g
